Pathway: Starch and sucrose metabolism - Flavihumibacter rivuli
KEGG pathway flv00500
Organism: Flavihumibacter rivuli (Prokaryotes > Bacteria > Bacteroidota > Flavihumibacter)
Projected from a reference pathway through KEGG orthologs, so not all of it need apply to this organism.
Class: Metabolism > Carbohydrate metabolism

## Glycogen biosynthesis, glucose-1P => glycogen/starch (module M00854, complete in this genome)
1. D-Glucose 1-phosphate => UDP-glucose. Reaction R00289. No gene is listed for this step.
2. UDP-glucose => Amylose. Reaction R00292. No gene is listed for this step.
3. From the substrate of step 1: D-Glucose 1-phosphate => ADP-glucose. ATP + D-Glucose 1-phosphate <=> Diphosphate + ADP-glucose (R00948, EC 2.7.7.27). Catalysed by glucose-1-phosphate adenylyltransferase: KJS94_05105.
4. ADP-glucose => Amylose. ADP-glucose + Amylose <=> ADP + Amylose (R02421, EC 2.4.1.21). Catalysed by starch synthase: KJS94_05100, KJS94_06295.
5. Amylose <=> Starch (R02110, EC 2.4.1.18). Catalysed by 1,4-alpha-glucan branching enzyme: glgB (KJS94_05130).

## Glycogen degradation, glycogen => glucose-6P (module M00855, partly present)
1. Starch => D-Glucose 1-phosphate. Starch + Orthophosphate <=> Amylose + D-Glucose 1-phosphate (R02111, EC 2.4.1.1). Catalysed by glycogen phosphorylase: glgP (KJS94_03765), glgP (KJS94_14815); 4-alpha-glucanotransferase: KJS94_05160.
2. D-Glucose 1-phosphate <=> D-Glucose 6-phosphate (R08639, EC 5.4.2.2). Catalysed by phosphoglucomutase: KJS94_05020.

## Further reactions
- D-Glucose => D-Glucose 6-phosphate. ATP + D-Glucose <=> ADP + D-Glucose 6-phosphate (R00299, EC 2.7.1.2). Catalysed by glucokinase: KJS94_05090, KJS94_09585.
- alpha,alpha-Trehalose => D-Glucose. alpha,alpha-Trehalose + H2O <=> 2 D-Glucose (R00010, EC 3.2.1.28). Catalysed by alpha,alpha-trehalase: treA (KJS94_17260).
- D-Glucose 6-phosphate <=> D-Fructose 6-phosphate (R00771, EC 5.3.1.9). Catalysed by glucose-6-phosphate isomerase: pgi (KJS94_04690).
- Cellobiose => D-Glucose. Cellobiose + H2O <=> 2 D-Glucose (R00306, EC 3.2.1.21). Catalysed by beta-glucosidase: KJS94_13555, bglX (KJS94_15375); beta-glucosidase: KJS94_06655.
- Cellulose => Cellodextrin. Cellulose + H2O <=> Cellulose + Cellodextrin (R11307, EC 3.2.1.4). Catalysed by endoglucanase: KJS94_02215, KJS94_11985.
- Cellodextrin => Cellobiose + D-Glucose. Cellodextrin + (n-2) H2O <=> (n-2) D-Glucose + Cellobiose (R02887, EC 3.2.1.21). Catalysed by beta-glucosidase: KJS94_13555, bglX; beta-glucosidase: KJS94_06655.
- Cellodextrin <=> Cellobiose (R11308, EC 3.2.1.4). Catalysed by endoglucanase: KJS94_02215, KJS94_11985.
- Starch => D-Glucose. Starch + H2O <=> D-Glucose + Starch (R01790, EC 3.2.1.3). Catalysed by glucan 1,4-alpha-glucosidase: KJS94_14585.
- Maltose => D-Glucose + Amylose. Amylose + n D-Glucose <=> n Maltose (R05196, EC 2.4.1.25). Catalysed by 4-alpha-glucanotransferase: KJS94_05160.
- Dextrin => D-Glucose. Dextrin + H2O <=> D-Glucose + Dextrin (R01791, EC 3.2.1.10, 3.2.1.3). Catalysed by oligo-1,6-glucosidase: KJS94_06650; glucan 1,4-alpha-glucosidase: KJS94_14585.
- Sucrose => D-Glucose + D-Fructose. Sucrose + H2O <=> D-Fructose + D-Glucose (R00801, EC 3.2.1.10, 3.2.1.26). Catalysed by oligo-1,6-glucosidase: KJS94_06650; beta-fructofuranosidase: KJS94_06175.
- D-Fructose => D-Fructose 6-phosphate. ATP + D-Fructose <=> ADP + D-Fructose 6-phosphate (R00760, EC 2.7.1.4). Catalysed by fructokinase: KJS94_08825, KJS94_17265.
- Sucrose 6-phosphate => D-Fructose + D-Glucose 6-phosphate. Sucrose 6-phosphate + H2O <=> D-Fructose + D-Glucose 6-phosphate (R03921, EC 3.2.1.26). Catalysed by beta-fructofuranosidase: KJS94_06175.
- Isomaltose => D-Glucose. Isomaltose + H2O <=> alpha-D-Glucose + D-Glucose (R01718, EC 3.2.1.10). Catalysed by oligo-1,6-glucosidase: KJS94_06650.
- beta-D-Glucoside => D-Glucose. beta-D-Glucoside + H2O <=> D-Glucose + ROH (R03527, EC 3.2.1.21). Catalysed by beta-glucosidase: KJS94_13555, bglX; beta-glucosidase: KJS94_06655.

## Compounds on the reference map, across all species
UDP-glucose; D-Glucose; D-Fructose 6-phosphate; Sucrose; D-Glucose 6-phosphate; D-Fructose; D-Glucose 1-phosphate; Cellobiose; Maltose; Isomaltose; Starch; Dextran; GDP-glucose; ADP-glucose; CDP-glucose; beta-D-Glucose 1-phosphate; alpha,alpha'-Trehalose 6-phosphate; Amylose; Dextrin; Cellulose; beta-D-Glucoside; 1,3-beta-D-Glucan; Cyclomaltodextrin; alpha,alpha-Trehalose; alpha-D-Glucose 1,6-bisphosphate; Levanbiose; Cellodextrin; Maltodextrin; Sucrose 6'-phosphate; Maltose 6'-phosphate; (2,1-beta-D-Fructosyl)n; 6-Phospho-beta-D-glucosyl-(1,4)-D-glucose; 3-Ketosucrose; Levan; 1-alpha-D-[(1->4)-alpha-D-Glucosyl](n-1)-alpha-D-glucopyranoside; Sucrose 6-phosphate; alpha-Maltose 1-phosphate

## Modules complete in this genome
- Glycogen biosynthesis, glucose-1P => glycogen/starch (M00854)

## Related pathways
- Glycolysis / Gluconeogenesis; Amino sugar and nucleotide sugar metabolism
